Lipoprotein biosynthesis (signal peptide cleavage) in Ectopseudomonas chengduensis

Class: Protein modification. Proteins placed by automatic annotation (unreviewed entries).

Other members. Genes: lspA (SAMN05216576_102353, A0A1G6L344), lspA (SAMN05216576_110143, A0A1G6RUW6)
